ROS detoxification in Metakosakonia massiliensis JC163
Subsystem of AGORA2 Metakosakonia massiliensis JC163, a genome-scale metabolic model of Metakosakonia massiliensis JC163, version 2.01. It holds 3 reactions and 7 genes.
Reactions are grouped by the subsystem they have in other AGORA2 strains.

1. Superoxide Dismutase (SPODM), EC 1.15.1.1
   2 H+ + 2 superoxide → Hydrogen peroxide + O2  (cytoplasm)
   Genes: Metakosakonia_massiliensis_JC163.RAST.CDS.4667 or Metakosakonia_massiliensis_JC163.RAST.CDS.1390 or Metakosakonia_massiliensis_JC163.RAST.CDS.1379

2. hydrogen peroxide reductase (thioredoxin) (THIORDXi), EC 1.11.1.7
   Hydrogen peroxide + Reduced thioredoxin → 2 H2O + Oxidized thioredoxin  (cytoplasm)
   Genes: Metakosakonia_massiliensis_JC163.RAST.CDS.4741

3. Hydrogen-Peroxide:Hydrogen-Peroxide Oxidoreductase Ec:1.11.1.6 (r0010)
   2 Hydrogen peroxide → 2 H2O + O2  (cytoplasm)
   Genes: Metakosakonia_massiliensis_JC163.RAST.CDS.1141 or Metakosakonia_massiliensis_JC163.RAST.CDS.890 or Metakosakonia_massiliensis_JC163.RAST.CDS.1466